1852364.3 (emmamglass/ProbioticsAndWomensHealth): Terpenoid backbone biosynthesis
Organism: Enterococcus timonensis
12 reactions and 11 genes.
The model file names no subsystems; reactions are grouped by the subsystem or pathway that their identifiers have in BiGG, VMH, KEGG or MetaCyc, so a group may be only a fragment of its pathway.
Identifiers like sth:STH1670 are KEGG genes, often of other species, which seem to stand in for this genome's matching genes.

reaction | equation | compartment | EC | gene rule | PMID
(E)-4-hydroxy-3-methylbut-2-en-1-yl diphosphate reductase | 1-Hydroxy-2-methyl-2-butenyl 4-diphosphate + NADH + H+ -> DMAPP + H2O + NAD | cytosol | 1.17.1.2 | sth:STH1670 | -
(2E,6E)-farnesyl diphosphate synthetase | Isopentenyldiphosphate + DMAPP -> PPi + H+ + Geranyldiphosphate | cytosol | 2.5.1.1 | mpx:MPD5_1175 | -
(2E,6E)-farnesyl diphosphate synthase | Geranyldiphosphate + Isopentenyldiphosphate -> PPi + H+ + Farnesyldiphosphate | cytosol | 2.5.1.10 | mpx:MPD5_1175 | -
Heppp Synthase | 4 Isopentenyldiphosphate + Farnesyldiphosphate -> all-trans-Heptaprenyl diphosphate + 4 PPi + 4 H+ | cytosol | 2.5.1.30 | eth:CK496_12260 or efl:EF62_0314 or sth:STH903 | -
Trans,Trans-Farnesyl-Diphosphate:Isopentenyl-Diphosphate Farnesyltranstransferase | Isopentenyldiphosphate + Farnesyldiphosphate -> Geranylgeranyl diphosphate + PPi + H+ | cytosol | 2.5.1.29 | mpx:MPD5_1175 | -
Isopentenylpyrophosphate Isomerase | Isopentenyldiphosphate <-> DMAPP | cytosol | 5.3.3.2 | ess:ATZ33_16735 | -
(E)-4-hydroxy-3-methylbut-2-en-1-yl diphosphate reductase | NADPH + H+ + 1-Hydroxy-2-methyl-2-butenyl 4-diphosphate -> H2O + NADP + Isopentenyldiphosphate | cytosol | 1.17.1.2 | sth:STH1670 | -
Di-Trans,Poly-Cis-Decaprenyl-Diphosphate:Isopentenyl-Diphosphate | trans,trans,cis-Geranylgeranyl diphosphate + 7 Isopentenyldiphosphate -> 7 PPi + 7 H+ + Bactoprenyl diphosphate | cytosol | 2.5.1.31 | ehr:EHR_10265 | -
Cdp-Me Kinase | 4--cytidine5-diphospho-2-C-methyl-D-erythritol + ATP <-> 2-phospho-4--cytidine5-diphospho-2-C-methyl-D-erythritol + ADP + H+ | cytosol | 2.7.1.148 | ega:AL523_04750 | -
Atp:(R)-5-Phosphomevalonate Phosphotransferase | 5-phosphomevalonate + ATP + H+ <-> ADP + 5-diphosphomevalonate | cytosol | 2.7.4.2 | ess:ATZ33_16740 | -
Atp:(R)-5-Diphosphomevalonate Carboxy-Lyase (Adding Atp; Isopentenyl-Diphosphate-Forming) | 5-diphosphomevalonate + ATP -> Isopentenyldiphosphate + ADP + Phosphate + CO2 | cytosol | 4.1.1.33 | efc:EFAU004_00259 | -
Hydroxymethylglutaryl-Coa Reductase | Mevalonic acid + 2 NAD + CoA <-> 2 NADH + 2 H+ + HMG-CoA | cytosol | 1.1.1.88 | efn:DENG_01524 | -

Genes: eth:CK496_12260, efl:EF62_0314, sth:STH903, sth:STH1670, ega:AL523_04750, efc:EFAU004_00259, ess:ATZ33_16740, mpx:MPD5_1175, ehr:EHR_10265, ess:ATZ33_16735, efn:DENG_01524